# Protein modification > phosphorylation > STE protein kinase superfamily > protein kinase (MAPKK)

Organism: Brassica oleracea
Source: MapMan bin assignment (PLAZA 5.0)

Genes assigned to this bin (10):
BolC1t00927H BolC5t34764H BolC4t26322H BolC6t38514H BolC7t45958H BolC6t36476H BolC3t13994H BolC2t09157H BolC3t21345H BolC3t17439H

Identifier: 18.4.2.1
Parent bin: Protein modification > phosphorylation > STE protein kinase superfamily
